A KEGG organism pathway
Organism: Streptomyces tsukubensis (Prokaryotes > Bacteria > Actinomycetota > Streptomyces)
Projected from a reference pathway through KEGG orthologs, so not all of it need apply to this organism.
Only part of this genome's gene assignments is listed here.

## Reactions
- 5-Oxoproline => L-Glutamate. ATP + 5-Oxoproline + 2 H2O <=> ADP + Orthophosphate + L-Glutamate (R00251, EC 3.5.2.9). Catalysed by 5-oxoprolinase (ATP-hydrolysing): B7R87_03825.
- Cys-Gly => Glycine + L-Cysteine. Cys-Gly + H2O <=> L-Cysteine + Glycine (R00899, EC 3.4.11.2). Catalysed by aminopeptidase N: B7R87_09490.
- R-S-Cysteinylglycine => S-Substituted L-cysteine + Glycine. R-S-Cysteinylglycine + H2O <=> S-Substituted L-cysteine + Glycine (R04951, EC 3.4.11.2). Catalysed by aminopeptidase N: B7R87_09490.
- NADP+ => NADPH. Isocitrate + NADP+ <=> 2-Oxoglutarate + CO2 + NADPH + H+ (R00267, EC 1.1.1.42). Catalysed by isocitrate dehydrogenase: B7R87_02425.
- NADP+ => NADPH. 6-Phospho-D-gluconate + NADP+ <=> D-Ribulose 5-phosphate + CO2 + NADPH + H+ (R01528, EC 1.1.1.44). Catalysed by 6-phosphogluconate dehydrogenase: B7R87_16105.
- NADP+ => NADPH. beta-D-Glucose 6-phosphate + NADP+ <=> D-Glucono-1,5-lactone 6-phosphate + NADPH + H+ (R02736, EC 1.1.1.363, 1.1.1.49). Catalysed by glucose-6-phosphate 1-dehydrogenase: B7R87_06285.
- Putrescine => Spermidine. S-Adenosylmethioninamine + Putrescine <=> 5'-Methylthioadenosine + Spermidine (R01920, EC 2.5.1.16). Catalysed by spermidine synthase: B7R87_17480, B7R87_27265.
- Cadaverine => Aminopropylcadaverine. S-Adenosylmethioninamine + Cadaverine <=> 5'-Methylthioadenosine + Aminopropylcadaverine (R08359, EC 2.5.1.16). Catalysed by spermidine synthase: B7R87_17480, B7R87_27265.

The pathway described above: Glutathione metabolism - Streptomyces tsukubensis
KEGG pathway stsu00480
Class: Metabolism > Metabolism of other amino acids
